EMBL GEMs Legionella cherrii ORW: Membrane Lipid Metabolism
Organism: Legionella cherrii ORW
56 reactions and 34 genes.
The model file names no subsystems; reactions are grouped by the subsystem or pathway that their identifiers have in BiGG, VMH, KEGG or MetaCyc, so a group may be only a fragment of its pathway.

- Butanoyl-CoA + FAD <-> Crotonoyl-CoA + FADH2 in the cytosol. Acyl-CoA dehydrogenase (butanoyl-CoA) (EC 1.3.99.3), encoded by WP_028381813.1 or WP_028382162.1 or WP_058387959.1 or WP_058388019.1.
- (S)-3-Hydroxybutanoyl-CoA <-> Crotonoyl-CoA + H2O in the cytosol. 3-hydroxyacyl-CoA dehydratase (3-hydroxybutanoyl-CoA) (EC 4.2.1.55), encoded by WP_028380673.1 or WP_028382161.1.
- FAD + Hexanoyl-CoA (n-C6:0CoA) <-> FADH2 + Trans-Hex-2-enoyl-CoA in the cytosol. Acyl-CoA dehydrogenase (hexanoyl-CoA) (EC 1.3.99.3), encoded by WP_028381813.1 or WP_028382162.1 or WP_058387959.1 or WP_058388019.1.
- (S)-3-Hydroxyhexanoyl-CoA <-> H2O + Trans-Hex-2-enoyl-CoA in the cytosol. 3-hydroxyacyl-CoA dehydratase (3-hydroxyhexanoyl-CoA) (EC 4.2.1.74), encoded by WP_028380673.1 or WP_028382161.1.
- FAD + Octanoyl-CoA (n-C8:0CoA) <-> FADH2 + Trans-Oct-2-enoyl-CoA in the cytosol. Acyl-CoA dehydrogenase (octanoyl-CoA) (EC 1.3.99.3), encoded by WP_028381813.1 or WP_028382162.1 or WP_058387959.1 or WP_058388019.1.
- (S)-3-Hydroxyoctanoyl-CoA <-> H2O + Trans-Oct-2-enoyl-CoA in the cytosol. 3-hydroxyacyl-CoA dehydratase (3-hydroxyoctanoyl-CoA) (EC 4.2.1.74), encoded by WP_028380673.1 or WP_028382161.1.
- Dodecanoyl-CoA (n-C12:0CoA) + FAD -> Trans-Dodec-2-enoyl-CoA + FADH2 in the cytosol. Acyl-CoA dehydrogenase (dodecanoyl-CoA) (EC 1.3.99.3), encoded by WP_028381813.1 or WP_028382162.1 or WP_058387959.1 or WP_058388019.1.
- (S)-3-Hydroxydodecanoyl-CoA <-> Trans-Dodec-2-enoyl-CoA + H2O in the cytosol. 3-hydroxyacyl-CoA dehydratase (3-hydroxydodecanoyl-CoA) (EC 4.2.1.74), encoded by WP_028380673.1 or WP_028382161.1.
- FAD + Tetradecanoyl-CoA (n-C14:0CoA) <-> FADH2 + Trans-Tetradec-2-enoyl-CoA in the cytosol. Acyl-CoA dehydrogenase (tetradecanoyl-CoA) (EC 1.3.99.3), encoded by WP_028381813.1 or WP_028382162.1 or WP_058387959.1 or WP_058388019.1.
- Tetradecenoyl-CoA (n-C14:1CoA) <-> Trans-Tetradec-2-enoyl-CoA in the cytosol. 3-cis-2-trans-enoyl-CoA isomerase (EC 5.3.3.8), encoded by WP_028381562.1 or WP_028382161.1.
- (S)-3-Hydroxytetradecanoyl-CoA <-> H2O + Trans-Tetradec-2-enoyl-CoA in the cytosol. 3-hydroxyacyl-CoA dehydratase (3-hydroxytetradecanoyl-CoA) (EC 4.2.1.74), encoded by WP_028380673.1 or WP_028382161.1.
- FAD + Stearoyl-CoA (n-C18:0CoA) <-> FADH2 + Trans-Octadec-2-enoyl-CoA in the cytosol. Acyl-CoA dehydrogenase (octadecanoyl-CoA), encoded by WP_028381813.1 or WP_028382162.1 or WP_058387959.1.
- Octadecenoyl-CoA (n-C18:1CoA) <-> Trans-Octadec-2-enoyl-CoA in the cytosol. 3-cis-2-trans-enoyl-CoA isomerase (EC 5.3.3.8), encoded by WP_028381562.1 or WP_028382161.1.
- (S)-3-Hydroxyoctadecanoyl-CoA <-> H2O + Trans-Octadec-2-enoyl-CoA in the cytosol. 3-hydroxyacyl-CoA dehydratase (3-hydroxyoctadecanoyl-CoA) (EC 4.2.1.134), encoded by WP_028380673.1 or WP_028382161.1.
- Hexadecenoyl-CoA (n-C16:1CoA) <-> Trans-Hexadec-2-enoyl-CoA in the cytosol. 3-cis-2-trans-enoyl-CoA isomerase (EC 5.3.3.8), encoded by WP_028381562.1 or WP_028382161.1.
- FAD + Palmitoyl-CoA (n-C16:0CoA) <-> FADH2 + Trans-Hexadec-2-enoyl-CoA in the cytosol. Acyl-CoA dehydrogenase (hexadecanoyl-CoA) (EC 1.3.99.3), encoded by WP_028381813.1 or WP_028382162.1 or WP_058387959.1 or WP_058388019.1.
- (S)-3-Hydroxyhexadecanoyl-CoA <-> H2O + Trans-Hexadec-2-enoyl-CoA in the cytosol. 3-hydroxyacyl-CoA dehydratase (3-hydroxyhexadecanoyl-CoA) (EC 4.2.1.74), encoded by WP_028380673.1 or WP_028382161.1.
- 2 Acetyl-CoA <-> Acetoacetyl-CoA + CoA in the cytosol. Acetyl-CoA C-acetyltransferase (EC 2.3.1.9), encoded by WP_028380674.1 or WP_028381485.1 or WP_028381867.1.
- Acetoacetyl-CoA + H+ + NADH <-> (S)-3-Hydroxybutanoyl-CoA + NAD+ in the cytosol. 3-hydroxyacyl-CoA dehydrogenase (acetoacetyl-CoA) (EC 1.1.1.35), encoded by WP_028380673.1.
- (S)-3-Hydroxybutanoyl-CoA + NAD+ -> Acetoacetyl-CoA + H+ + NADH in the cytosol. 3-hydroxyacyl-CoA dehydrogenase (acetoacetyl-CoA) (EC 1.1.1.35), encoded by WP_028380673.1 or WP_028381562.1 or WP_028382214.1.
- Acetoacetyl-CoA + CoA -> 2 Acetyl-CoA in the cytosol. 3-ketoacyl-CoA thiolase (EC 2.3.1.9), encoded by WP_028381485.1 or WP_028381992.1.
- Acetyl-CoA + Butanoyl-CoA <-> 3-Oxohexanoyl-CoA + CoA in the cytosol. Acetyl-CoA C-acyltransferase (butanoyl-CoA) (r) (EC 2.3.1.9), encoded by WP_028381485.1 or WP_028381867.1.
- 3-Oxohexanoyl-CoA + H+ + NADH <-> (S)-3-Hydroxyhexanoyl-CoA + NAD+ in the cytosol. 3-hydroxyacyl-CoA dehydrogenase (3-oxohexanoyl-CoA) (EC 1.1.1.35), encoded by WP_028380673.1 or WP_058387622.1.
- (S)-3-Hydroxyhexanoyl-CoA + NAD+ -> 3-Oxohexanoyl-CoA + H+ + NADH in the cytosol. 3-hydroxyacyl-CoA dehydrogenase (3-oxohexanoyl-CoA) (EC 1.1.1.35), encoded by WP_028380673.1 or WP_028381562.1 or WP_028382214.1.
- Acetyl-CoA + Hexanoyl-CoA (n-C6:0CoA) <-> 3-Oxooctanoyl-CoA + CoA in the cytosol. Acetyl-CoA C-acyltransferase (hexanoyl-CoA) (r) (EC 2.3.1.9), encoded by WP_028381485.1 or WP_028381867.1.
- 3-Oxooctanoyl-CoA + H+ + NADH <-> (S)-3-Hydroxyoctanoyl-CoA + NAD+ in the cytosol. 3-hydroxyacyl-CoA dehydrogenase (3-oxooctanoyl-CoA) (EC 1.1.1.35), encoded by WP_028380673.1 or WP_058387622.1.
- (S)-3-Hydroxyoctanoyl-CoA + NAD+ -> 3-Oxooctanoyl-CoA + H+ + NADH in the cytosol. 3-hydroxyacyl-CoA dehydrogenase (3-oxooctanoyl-CoA) (EC 1.1.1.35), encoded by WP_028380673.1 or WP_028381562.1 or WP_028382214.1.
- Acetyl-CoA + Octanoyl-CoA (n-C8:0CoA) <-> 3-Oxodecanoyl-CoA + CoA in the cytosol. Acetyl-CoA C-acyltransferase (octanoyl-CoA) (r) (EC 2.3.1.9), encoded by WP_028381485.1 or WP_028381867.1.
- 3-Oxodecanoyl-CoA + H+ + NADH <-> (S)-3-Hydroxydecanoyl-CoA + NAD+ in the cytosol. 3-hydroxyacyl-CoA dehydrogenase (3-oxodecanoyl-CoA) (EC 1.1.1.35), encoded by WP_028380673.1 or WP_058387622.1.
- (S)-3-Hydroxydecanoyl-CoA <-> Trans-Dec-2-enoyl-CoA + H2O in the cytosol. 3-hydroxyacyl-CoA dehydratase (3-hydroxydecanoyl-CoA) (EC 4.2.1.74), encoded by WP_028380673.1 or WP_028382161.1.
- Decanoyl-CoA (n-C10:0CoA) + FAD <-> Trans-Dec-2-enoyl-CoA + FADH2 in the cytosol. Acyl-CoA dehydrogenase (decanoyl-CoA) (EC 1.3.99.3), encoded by WP_028381813.1 or WP_028382162.1 or WP_058387959.1 or WP_058388019.1.
- (S)-3-Hydroxydecanoyl-CoA + NAD+ -> 3-Oxodecanoyl-CoA + H+ + NADH in the cytosol. 3-hydroxyacyl-CoA dehydrogenase (3-oxodecanoyl-CoA) (EC 1.1.1.35), encoded by WP_028380673.1 or WP_028381562.1 or WP_028382214.1.
- Acetyl-CoA + Dodecanoyl-CoA (n-C12:0CoA) <-> 3-Oxotetradecanoyl-CoA + CoA in the cytosol. Acetyl-CoA C-acyltransferase (dodecanoyl-CoA) (r) (EC 2.3.1.9), encoded by WP_028381485.1 or WP_028381867.1.
- 3-Oxotetradecanoyl-CoA + H+ + NADH <-> (S)-3-Hydroxytetradecanoyl-CoA + NAD+ in the cytosol. 3-hydroxyacyl-CoA dehydrogenase (3-oxotetradecanoyl-CoA) (EC 1.1.1.35), encoded by WP_028380673.1 or WP_058387622.1.
- (S)-3-Hydroxytetradecanoyl-CoA + NAD+ -> 3-Oxotetradecanoyl-CoA + H+ + NADH in the cytosol. 3-hydroxyacyl-CoA dehydrogenase (3-oxotetradecanoyl-CoA) (EC 1.1.1.35), encoded by WP_028380673.1 or WP_028381562.1 or WP_028382214.1.
- Acetyl-CoA + Tetradecanoyl-CoA (n-C14:0CoA) <-> 3-Oxohexadecanoyl-CoA + CoA in the cytosol. Acetyl-CoA C-acyltransferase (tetradecanoyl-CoA) (r) (EC 2.3.1.9), encoded by WP_028381485.1 or WP_028381867.1.
- 3-Oxohexadecanoyl-CoA + H+ + NADH <-> (S)-3-Hydroxyhexadecanoyl-CoA + NAD+ in the cytosol. 3-hydroxyacyl-CoA dehydrogenase (3-oxohexadecanoyl-CoA) (EC 1.1.1.35), encoded by WP_028380673.1 or WP_058387622.1.
- (S)-3-Hydroxyhexadecanoyl-CoA + NAD+ -> 3-Oxohexadecanoyl-CoA + H+ + NADH in the cytosol. 3-hydroxyacyl-CoA dehydrogenase (3-oxohexadecanoyl-CoA) (EC 1.1.1.35), encoded by WP_028380673.1 or WP_028381562.1 or WP_028382214.1.
- 3-Oxooctadecanoyl-CoA + CoA <-> Acetyl-CoA + Palmitoyl-CoA (n-C16:0CoA) in the cytosol. Acetyl-CoA acyltransferase (hexadecanoyl-CoA), (r), encoded by WP_028381485.1.
- Acetyl-CoA + ATP + Bicarbonate -> ADP + H+ + Malonyl-CoA + Phosphate in the cytosol. Acetyl-CoA carboxylase (EC 6.4.1.2), encoded by WP_028380080.1 and WP_028380989.1 and WP_028380990.1 and WP_028381880.1.
- Acyl carrier protein + Malonyl-CoA <-> CoA + Malonyl-[acyl-carrier protein] in the cytosol. Malonyl-CoA-ACP transacylase (EC 2.3.1.86), encoded by WP_028380285.1 or WP_028380384.1 or WP_058387552.1 or (WP_003631752.1 and WP_028380384.1).
- Acetoacetyl-ACP + 14 H+ + 4 Malonyl-[acyl-carrier protein] + 10 NADPH -> 4 Acyl carrier protein + 4 CO2 + Dodecanoyl-ACP (n-C12:0ACP) + 5 H2O + 10 NADP+ in the cytosol. Fatty acid biosynthesis (n-C12:0), encoded by WP_028381025.1 and WP_028382020.1 and WP_058387757.1 and WP_058387758.1.
- Acyl carrier protein + Acetyl-CoA <-> Acetyl-ACP + CoA in the cytosol. Acetyl-CoA ACP transacylase (EC 2.3.1.86), encoded by WP_028379763.1 or WP_028380383.1 or WP_028381339.1 or WP_028381364.1 or (WP_003631752.1 and WP_028380383.1) or (WP_028381339.1 and WP_028381366.1).
- Acetyl-ACP + H+ + Malonyl-[acyl-carrier protein] -> Acyl carrier protein + Acetoacetyl-ACP + CO2 in the cytosol. Beta-ketoacyl-ACP synthase (EC 2.3.1.86), encoded by WP_028379763.1 or WP_028381339.1 or WP_028381364.1 or WP_028381547.1 or WP_058387757.1.
- Acetoacetyl-ACP + 17 H+ + 5 Malonyl-[acyl-carrier protein] + 12 NADPH -> 5 Acyl carrier protein + 5 CO2 + 6 H2O + Myristoyl-ACP (n-C14:0ACP) + 12 NADP+ in the cytosol. Fatty acid biosynthesis (n-C14:0), encoded by WP_028381025.1 and WP_028382020.1 and WP_058387757.1 and WP_058387758.1.
- Acetoacetyl-ACP + 20 H+ + 6 Malonyl-[acyl-carrier protein] + 14 NADPH -> 6 Acyl carrier protein + 6 CO2 + 7 H2O + 14 NADP+ + Palmitoyl-ACP (n-C16:0ACP) in the cytosol. Fatty acid biosynthesis (n-C16:0), encoded by WP_028381025.1 and WP_028382020.1 and WP_058387757.1 and WP_058387758.1.
- Dodecanoyl-ACP (n-C12:0ACP) + 2 H+ + Malonyl-[acyl-carrier protein] + NADPH -> (R)-3-Hydroxytetradecanoyl-[acyl-carrier protein] + Acyl carrier protein + CO2 + NADP+ in the cytosol. 3-hydroxy-myristoyl-ACP synthesis, encoded by WP_058387757.1 and WP_058387758.1.
- Acetyl-CoA + H+ + Malonyl-[acyl-carrier protein] -> Acetoacetyl-ACP + CO2 + CoA in the cytosol. Beta-ketoacyl-ACP synthase (2) (EC 2.3.1.180), encoded by WP_028379763.1 or WP_028380383.1 or WP_028381339.1 or WP_028381364.1.
- H+ + Malonyl-[acyl-carrier protein] -> Acetyl-ACP + CO2 in the cytosol. Malonyl-ACP decarboxylase (EC 4.1.1.87), encoded by WP_028379763.1 or WP_028381339.1 or WP_028381364.1 or (WP_028379828.1 and WP_058388004.1).
- 3-Oxododecanoyl-CoA + CoA -> Acetyl-CoA + Decanoyl-CoA (n-C10:0CoA) in the cytosol. Acetyl-CoA C-acyltransferase (decanoyl-CoA) (r) (EC 2.3.1.9), encoded by WP_028381485.1 or WP_028381867.1.
- H2O + 0.02 CDPdiacylglycerol (E coli) -> CMP + 2 H+ + 0.02 Phosphatidate (E.coli) in the cytosol. CDP-Diacylglycerol pyrophostatase (Ecoli), no gene assigned.
- CTP + H+ + 0.02 Phosphatidate (E.coli) <-> Diphosphate + 0.02 CDPdiacylglycerol (E coli) in the cytosol. CDP-Diacylglycerol synthetase (Ecoli), encoded by WP_058387430.1.
- 3-Oxododecanoyl-CoA + H+ + NADH <-> (S)-3-Hydroxydodecanoyl-CoA + NAD+ in the cytosol. 3-hydroxyacyl-CoA dehydrogenase (3-oxododecanoyl-CoA) (EC 1.1.1.35), encoded by WP_028380673.1 or WP_058387622.1.
- (S)-3-Hydroxydodecanoyl-CoA + NAD+ -> 3-Oxododecanoyl-CoA + H+ + NADH in the cytosol. 3-hydroxyacyl-CoA dehydrogenase (3-oxododecanoyl-CoA) (EC 1.1.1.35), encoded by WP_028380673.1 or WP_028381562.1 or WP_028382214.1.
- 3-Oxooctadecanoyl-CoA + H+ + NADH <-> (S)-3-Hydroxyoctadecanoyl-CoA + NAD+ in the cytosol. 3-hydroxyacyl-CoA dehydrogenase (3-oxooctadecanoyl-CoA), peroxisomal (EC 1.1.1.35), encoded by WP_028380673.1.
- (S)-3-Hydroxyoctadecanoyl-CoA + NAD+ -> 3-Oxooctadecanoyl-CoA + H+ + NADH in the cytosol. 3-hydroxyacyl-CoA dehydrogenase (3-oxooctadecanoyl-CoA) (EC 1.1.1.35), encoded by WP_028380673.1 or WP_028381562.1.

Genes: WP_028380674.1, WP_028381485.1, WP_028381867.1, WP_028380080.1, WP_028380989.1, WP_028380990.1, WP_028381880.1, WP_028381813.1, WP_028382162.1, WP_058387959.1, WP_058388019.1, WP_028379763.1, WP_028380383.1, WP_028381339.1, WP_028381364.1, WP_003631752.1, WP_028381366.1, WP_028381025.1, WP_028382020.1, WP_058387757.1, WP_058387758.1, WP_028381562.1, WP_028382161.1, WP_058387430.1, WP_028380673.1, WP_028382214.1, WP_058387622.1, WP_028381547.1, WP_028381992.1, WP_028379828.1, WP_058388004.1, WP_028380285.1, WP_028380384.1, WP_058387552.1